One subsystem of EMBL GEMs bacterium 2013Ark19i 2013Arg14, a genome-scale metabolic model of bacterium 2013Ark19i 2013Arg14: 44 reactions and 2 genes.
The model file names no subsystems; reactions are grouped by the subsystem or pathway that their identifiers have in BiGG, VMH, KEGG or MetaCyc, so a group may be only a fragment of its pathway.

1. Acetate transport via diffusion (extracellular to periplasm)
   Acetate [extracellular space] <-> Acetate [periplasm]
   Genes: WP_092460528.1

2. GlcNAc-anhMurNAc transport via diffusion (extracellular to periplasm)
   N-Acetyl-D-glucosamine(anhydrous)N-Acetylmuramic acid [extracellular space] <-> N-Acetyl-D-glucosamine(anhydrous)N-Acetylmuramic acid [periplasm]

3. Butyrate transport via diffusion (extracellular to periplasm)
   Butyrate (n-C4:0) [extracellular space] <-> Butyrate (n-C4:0) [periplasm]
   Genes: WP_092460528.1

4. Calcium (Ca+2) transport via diffusion (extracellular to periplasm), EC 3.6.3.8
   Calcium [extracellular space] <-> Calcium [periplasm]
   Genes: WP_092460528.1

5. Chloride (Cl-1) transport via diffusion (extracellular to periplasm)
   Chloride [extracellular space] <-> Chloride [periplasm]
   Genes: WP_092460528.1

6. CO2 transport via diffusion (extracellular to periplasm)
   CO2 [extracellular space] <-> CO2 [periplasm]
   Genes: WP_092460528.1

7. Cobalt (Co+2) transport via diffusion (extracellular to periplasm)
   Co2+ [extracellular space] <-> Co2+ [periplasm]
   Genes: WP_092460528.1

8. Copper (Cu+2) transport via diffusion (extracellular to periplasm)
   Cu2+ [extracellular space] <-> Cu2+ [periplasm]
   Genes: WP_092460528.1

9. Decanoate transport via diffusion (extracellular to periplasm)
   Decanoate (n-C10:0) [extracellular space] <-> Decanoate (n-C10:0) [periplasm]

10. Ethanol transport via diffusion (extracellular to periplasm)
   Ethanol [extracellular space] <-> Ethanol [periplasm]
   Genes: WP_092460528.1

11. Iron (II) transport via diffusion (extracellular to periplasm)
   Fe2+ [extracellular space] <-> Fe2+ [periplasm]
   Genes: WP_092460528.1

12. Iron (III) transport via diffusion (extracellular to periplasm)
   Fe3+ [extracellular space] <-> Fe3+ [periplasm]
   Genes: WP_092460528.1

13. Formate transport via diffusion (extracellular to periplasm)
   Formate [extracellular space] <-> Formate [periplasm]
   Genes: WP_092460528.1

14. D-glucuronat transport via diffusion (extracellular to periplasm)
   D-Glucuronate [extracellular space] <-> D-Glucuronate [periplasm]
   Genes: WP_092460528.1

15. Glycolate transport via diffusion (extracellular to periplasm)
   Glycolate [extracellular space] <-> Glycolate [periplasm]

16. Glycerol transport via diffusion (extracellular to periplasm)
   Glycerol [extracellular space] <-> Glycerol [periplasm]
   Genes: WP_092460528.1

17. H2O transport via diffusion (extracellular to periplasm)
   H2O [extracellular space] <-> H2O [periplasm]
   Genes: WP_092403153.1 or WP_092460528.1 (can also be spontaneous)

18. H2s transport via diffusion (extracellular to periplasm)
   Hydrogen sulfide [extracellular space] <-> Hydrogen sulfide [periplasm]

19. Hydrogen transport via diffusion (extracellular to periplasm)
   H2 [extracellular space] <-> H2 [periplasm]
   Genes: WP_092460528.1

20. Proton transport via diffusion (extracellular to periplasm)
   H+ [extracellular space] <-> H+ [periplasm]
   Genes: WP_092460528.1

21. Hexanoate transport via diffusion (extracellular to periplasm)
   Hexanoate (n-C6:0) [extracellular space] <-> Hexanoate (n-C6:0) [periplasm]

22. Hypoxanthine transport via diffusion (extracellular to periplasm)
   Hypoxanthine [extracellular space] <-> Hypoxanthine [periplasm]
   Genes: WP_092460528.1

23. L-isoleucine transport via diffusion (extracellular to periplasm)
   L-Isoleucine [extracellular space] <-> L-Isoleucine [periplasm]
   Genes: WP_092460528.1

24. Potassium transport via diffusion (extracellular to periplasm)
   Potassium [extracellular space] <-> Potassium [periplasm]
   Genes: WP_092460528.1

25. L-leucine transport via diffusion (extracellular to periplasm)
   L-Leucine [extracellular space] <-> L-Leucine [periplasm]
   Genes: WP_092460528.1

26. L-lysine transport via diffusion (extracellular to periplasm)
   L-Lysine [extracellular space] <-> L-Lysine [periplasm]
   Genes: WP_092460528.1

27. Methanol transport via diffusion (extracellular to periplasm)
   Methanol [extracellular space] <-> Methanol [periplasm]
   Genes: WP_092460528.1

28. Magnesium (Mg+2) transport via diffusion (extracellular to periplasm)
   Magnesium [extracellular space] <-> Magnesium [periplasm]
   Genes: WP_092460528.1

29. Manganese (Mn+2) transport via diffusion (extracellular to periplasm)
   Mn2+ [extracellular space] <-> Mn2+ [periplasm]
   Genes: WP_092460528.1

30. Sodium transport via diffusion (extracellular to periplasm)
   Sodium [extracellular space] <-> Sodium [periplasm]
   Genes: WP_092460528.1

31. Ammonia transport via diffusion (extracellular to periplasm)
   Ammonium [extracellular space] <-> Ammonium [periplasm]
   Genes: WP_092460528.1 (can also be spontaneous)

32. Nickel transport via diffusion (extracellular to periplasm)
   Nickel [extracellular space] <-> Nickel [periplasm]
   Genes: WP_092460528.1

33. Nitrite transport via diffusion (extracellular to periplasm)
   Nitrite [extracellular space] <-> Nitrite [periplasm]
   Genes: WP_092460528.1

34. Nitrate transport via diffusion (extracellular to periplasm)
   Nitrate [extracellular space] <-> Nitrate [periplasm]
   Genes: WP_092460528.1

35. Octanoate transport via diffusion (extracellular to periplasm)
   Octanoate (n-C8:0) [extracellular space] <-> Octanoate (n-C8:0) [periplasm]

36. Phosphate transport via diffusion (extracellular to periplasm)
   Phosphate [extracellular space] <-> Phosphate [periplasm]
   Genes: WP_092460528.1

37. Propionate transport via diffusion
   Propionate (n-C3:0) [extracellular space] <-> Propionate (n-C3:0) [periplasm]
   Genes: WP_092460528.1

38. L-Prolinylglycine transport via diffusion (extracellular to periplasm)
   L-Prolinylglycine [extracellular space] <-> L-Prolinylglycine [periplasm]

39. Pyruvate transport via diffusion (extracellular to periplasm)
   Pyruvate [extracellular space] <-> Pyruvate [periplasm]
   Genes: WP_092460528.1

40. Sulfite transport via diffusion (extracellular to periplasm)
   Sulfite [extracellular space] <-> Sulfite [periplasm]
   Genes: WP_092460528.1

41. Sulfate transport via diffusion (extracellular to periplasm)
   Sulfate [extracellular space] <-> Sulfate [periplasm]
   Genes: WP_092460528.1

42. Thiosulfate transport via diffusion (extracellular to periplasm)
   Thiosulfate [extracellular space] <-> Thiosulfate [periplasm]
   Genes: WP_092460528.1

43. L-valine transport via diffusion (extracellular to periplasm)
   L-Valine [extracellular space] <-> L-Valine [periplasm]
   Genes: WP_092460528.1

44. Zinc (Zn+2) transport via diffusion (extracellular to periplasm)
   Zinc [extracellular space] <-> Zinc [periplasm]
   Genes: WP_092460528.1

Genes: WP_092460528.1, WP_092403153.1

Subsystem: Transport, Outer Membrane Porin